# Carbon fixation in photosynthetic organisms - Microlunatus elymi
KEGG pathway mik00710
Organism: Microlunatus elymi (Prokaryotes > Bacteria > Actinomycetota > Microlunatus)
The steps and any description are KEGG's general ones. This genome's genes are matched to them by orthology.
Only part of this genome's gene assignments is listed here.
Class: Metabolism > Energy metabolism

Reductive pentose phosphate cycle (Calvin cycle) (module M00165, partly present):
(1) CO2 + D-Ribulose 1,5-bisphosphate => 3-Phospho-D-glycerate. Reaction R00024.
(2) 3-Phospho-D-glycerate => 3-Phospho-D-glyceroyl phosphate. Reaction R01512.
(3) 3-Phospho-D-glyceroyl phosphate => D-Glyceraldehyde 3-phosphate. D-Glyceraldehyde 3-phosphate + Orthophosphate + NAD+ <=> 3-Phospho-D-glyceroyl phosphate + NADH + H+ (R01061, EC 1.2.1.12). Catalysed by glyceraldehyde 3-phosphate dehydrogenase (phosphorylating): gap (FOE78_17855).
(4) D-Glyceraldehyde 3-phosphate => Glycerone phosphate. Reaction R01015.
(5) D-Glyceraldehyde 3-phosphate + Glycerone phosphate => D-Fructose 1,6-bisphosphate. D-Fructose 1,6-bisphosphate <=> Glycerone phosphate + D-Glyceraldehyde 3-phosphate (R01068, EC 4.1.2.13). Catalysed by fructose-bisphosphate aldolase, class II: FOE78_20985, fbaA (FOE78_23255).
(6) D-Fructose 1,6-bisphosphate => D-Fructose 6-phosphate. Reaction R00762.
(7) D-Fructose 6-phosphate + D-Glyceraldehyde 3-phosphate <=> D-Erythrose 4-phosphate + D-Xylulose 5-phosphate (R01067, EC 2.2.1.1). Catalysed by transketolase: FOE78_17755.
(8) D-Erythrose 4-phosphate + Glycerone phosphate => Sedoheptulose 1,7-bisphosphate. Sedoheptulose 1,7-bisphosphate <=> Glycerone phosphate + D-Erythrose 4-phosphate (R01829, EC 4.1.2.13). Catalysed by fructose-bisphosphate aldolase, class II: FOE78_20985, fbaA.
(9) From the product of step 7: D-Erythrose 4-phosphate + D-Fructose 6-phosphate => Sedoheptulose 7-phosphate + D-Glyceraldehyde 3-phosphate. Sedoheptulose 7-phosphate + D-Glyceraldehyde 3-phosphate <=> D-Erythrose 4-phosphate + D-Fructose 6-phosphate (R08575, EC 2.2.1.2). Catalysed by transaldolase: tal (FOE78_17760).
(10) From the product of step 8: Sedoheptulose 1,7-bisphosphate => Sedoheptulose 7-phosphate. Reaction R01845.
(11) Sedoheptulose 7-phosphate + D-Glyceraldehyde 3-phosphate <=> D-Ribose 5-phosphate + D-Xylulose 5-phosphate (R01641, EC 2.2.1.1). Catalysed by transketolase: FOE78_17755.
(12) D-Ribose 5-phosphate <=> D-Ribulose 5-phosphate (R01056, EC 5.3.1.6). Catalysed by ribose 5-phosphate isomerase B: FOE78_08175, FOE78_12730.
(13) From the product of step 11: D-Xylulose 5-phosphate => D-Ribulose 5-phosphate. D-Ribulose 5-phosphate <=> D-Xylulose 5-phosphate (R01529, EC 5.1.3.1). Catalysed by ribulose-phosphate 3-epimerase: rpe (FOE78_13360).
(14) D-Ribulose 5-phosphate => D-Ribulose 1,5-bisphosphate. Reaction R01523.

Further reactions:
* Oxaloacetate => (S)-Malate. (S)-Malate + NAD+ <=> Oxaloacetate + NADH + H+ (R00342, EC 1.1.1.37). Catalysed by malate dehydrogenase: FOE78_06690.
